# Lipid metabolism > phytosterol biosynthesis > plant sterol pathway > sterol delta24 reductase

Organism: Capsicum annuum
Source: MapMan bin assignment (PLAZA 5.0)

Genes assigned to this bin (3):
- CAN.G1362.14
- CAN.G675.20
- CAN.G79.46

Identifier: 5.5.1.7
Parent bin: Lipid metabolism > phytosterol biosynthesis > plant sterol pathway
